A KEGG organism pathway
Organism: Gasterosteus aculeatus (three-spined stickleback) (Eukaryotes > Animals > Fishes > other Teleostei)
Derived from the reference map by orthology, which does not show that the pathway is active here.

Reaction sequence 1:
1. L-Glutamate => gamma-L-Glutamyl-L-cysteine. ATP + L-Glutamate + L-Cysteine <=> ADP + Orthophosphate + gamma-L-Glutamyl-L-cysteine (R00894, EC 6.3.2.2). Catalysed by glutamate---cysteine ligase catalytic subunit: gclc (120820590); glutamate---cysteine ligase regulatory subunit: gclm (120824280).
2. gamma-L-Glutamyl-L-cysteine => Glutathione. ATP + gamma-L-Glutamyl-L-cysteine + Glycine <=> ADP + Orthophosphate + Glutathione (R00497, EC 6.3.2.3). Catalysed by glutathione synthase: gss (120828899).

Further reactions:
  gamma-L-Glutamyl-L-cysteine => L-Cysteine + 5-Oxoproline. gamma-L-Glutamyl-L-cysteine <=> 5-Oxoproline + L-Cysteine (R02743, EC 4.3.2.9). Catalysed by gamma-glutamylcyclotransferase: ggcta (120826125).
  5-Oxoproline => L-Glutamate. ATP + 5-Oxoproline + 2 H2O <=> ADP + Orthophosphate + L-Glutamate (R00251, EC 3.5.2.9). Catalysed by 5-oxoprolinase (ATP-hydrolysing): oplah (120811847).
  NADPH + Glutathione disulfide => NADP+ + Glutathione. 2 Glutathione + NADP+ <=> Glutathione disulfide + NADPH + H+ (R00115, EC 1.8.1.7). Catalysed by glutathione reductase (NADPH): gsr (120818235).
  Glutathione => Glutathione disulfide. Hydrogen peroxide + 2 Glutathione <=> Glutathione disulfide + 2 H2O (R00274, EC 1.11.1.9). Catalysed by glutathione peroxidase: gpx3 (120817060), gpx9 (120819298), gpx7 (120823773), gpx8 (120831186), gpx2 (120832591), gpx1b (120834968), gpx1a (120835517).
  Glutathione => Cys-Gly + L-Glutamate. Glutathione + H2O <=> Cys-Gly + L-Glutamate (R00494, EC 3.4.19.13). Catalysed by gamma-glutamyltranspeptidase / glutathione hydrolase: 120823824, 120829676; gamma-glutamyltranspeptidase / glutathione hydrolase / leukotriene-C4 hydrolase: ggt1a (120830649), ggt5a (120830651), ggt1b (120832114), ggt5b (120832115).
  Cys-Gly => Glycine + L-Cysteine. Cys-Gly + H2O <=> L-Cysteine + Glycine (R00899, EC 3.4.11.1, 3.4.11.2). Catalysed by leucyl aminopeptidase: zgc:152830 (120830497); aminopeptidase N: 120809574, 120832011, 120832019; cytosol aminopeptidase: lap3 (120825530).
  Glutathione + L-Amino acid => (5-L-Glutamyl)-L-amino acid + Cys-Gly. Glutathione + L-Amino acid <=> Cys-Gly + (5-L-Glutamyl)-L-amino acid (R01262, EC 2.3.2.2). Catalysed by gamma-glutamyltranspeptidase / glutathione hydrolase: 120823824, 120829676; gamma-glutamyltranspeptidase / glutathione hydrolase / leukotriene-C4 hydrolase: ggt1a, ggt5a, ggt1b, ggt5b.
  (5-L-Glutamyl)-L-amino acid <=> 5-Oxoproline + L-Amino acid (R03749, EC 4.3.2.9). Catalysed by gamma-glutamylcyclotransferase: ggcta.
  Glutathione => Glutathione disulfide. Insulin + 2 Glutathione <=> Reduced insulin + Glutathione disulfide (R02824, EC 1.8.4.2). Catalysed by protein-disulfide reductase (glutathione): txndc12 (120816599).
  Glutathione => Glutathione disulfide. Lipid hydroperoxide + 2 Glutathione <=> Lipid + Glutathione disulfide + 2 H2O (R03167, EC 1.11.1.12). Catalysed by phospholipid-hydroperoxide glutathione peroxidase: 120815942.
  RX + Glutathione => R-S-Glutathione. RX + Glutathione <=> Halide + R-S-Glutathione (R03522, EC 2.5.1.18). Catalysed by glutathione S-transferase: mgst3a (120815709), 120817966, gsta.1 (120820309), 120820561, 120820562, 120827097, 120827098, 120827100, 120827101, 120827102, 120827103, 120829361, 120829505, gstt1a (120830179), mgst3b (120833227); glutathione S-transferase kappa 1: 120810870; glutathione transferase: lancl1 (120820983).
  R-S-Glutathione => R-S-Cysteinylglycine + L-Glutamate. R-S-Glutathione + H2O <=> R-S-Cysteinylglycine + L-Glutamate (R03916, EC 2.3.2.2). Catalysed by gamma-glutamyltranspeptidase / glutathione hydrolase: 120823824, 120829676; gamma-glutamyltranspeptidase / glutathione hydrolase / leukotriene-C4 hydrolase: ggt1a, ggt5a, ggt1b, ggt5b.
  R-S-Cysteinylglycine => S-Substituted L-cysteine + Glycine. R-S-Cysteinylglycine + H2O <=> S-Substituted L-cysteine + Glycine (R04951, EC 3.4.11.1, 3.4.11.2). Catalysed by leucyl aminopeptidase: zgc:152830; aminopeptidase N: 120809574, 120832011, 120832019; cytosol aminopeptidase: lap3.
  S-Substituted L-cysteine + Acetyl-CoA => S-Substituted N-acetyl-L-cysteine. Acetyl-CoA + S-Substituted L-cysteine <=> CoA + S-Substituted N-acetyl-L-cysteine (R04950, EC 2.3.1.80). Catalysed by N-acetyltransferase 8: 120828685, nat8 (120833091), nat8l2 (120835658).
  Glutathione => Glutathione disulfide. Protein dithiol + Glutathione disulfide <=> Protein disulfide + 2 Glutathione (R03915, EC 1.8.4.2). Catalysed by protein-disulfide reductase (glutathione): txndc12.
  Glutathione <=> Cys-Gly + 5-Oxoproline (R11861, EC 4.3.2.7). Catalysed by glutathione-specific gamma-glutamylcyclotransferase: chac1 (120808155), chac2 (120819183), 120832588.
  Glutathione => Glutathione disulfide. 2 Glutathione + ROOH <=> Glutathione disulfide + H2O + ROH (R12578, EC 1.11.1.27). Catalysed by peroxiredoxin 6: 120815717, prdx6 (120824165).
  Spermidine => Spermine. S-Adenosylmethioninamine + Spermidine <=> 5'-Methylthioadenosine + Spermine (R02869, EC 2.5.1.22). Catalysed by spermine synthase: sms (120822438).
  Tryparedoxin => Tryparedoxin disulfide. 2'-Deoxyribonucleoside diphosphate + Tryparedoxin disulfide + H2O <=> Ribonucleoside diphosphate + Tryparedoxin (R08363, EC 1.17.4.1). Catalysed by ribonucleoside-diphosphate reductase subunit M1: 120808701, 120822018; ribonucleoside-diphosphate reductase subunit M2: 120815243, 120815250, rrm2b (120826239).
  Trypanothione => Trypanothione disulfide. 2'-Deoxyribonucleoside diphosphate + Trypanothione disulfide + H2O <=> Ribonucleoside diphosphate + Trypanothione (R08364, EC 1.17.4.1). Catalysed by ribonucleoside-diphosphate reductase subunit M1: 120808701, 120822018; ribonucleoside-diphosphate reductase subunit M2: 120815243, 120815250, rrm2b.
  NADP+ => NADPH. Isocitrate + NADP+ <=> 2-Oxoglutarate + CO2 + NADPH + H+ (R00267, EC 1.1.1.42). Catalysed by isocitrate dehydrogenase: 120808420, 120809001, 120812579, idh1 (120833921).
  NADP+ => NADPH. 6-Phospho-D-gluconate + NADP+ <=> D-Ribulose 5-phosphate + CO2 + NADPH + H+ (R01528, EC 1.1.1.44). Catalysed by 6-phosphogluconate dehydrogenase: pgd (120829814).
  NADP+ => NADPH. beta-D-Glucose 6-phosphate + NADP+ <=> D-Glucono-1,5-lactone 6-phosphate + NADPH + H+ (R02736, EC 1.1.1.363, 1.1.1.49). Catalysed by glucose-6-phosphate 1-dehydrogenase: 120829099, g6pd (120829555).
  L-Ornithine => Putrescine. L-Ornithine <=> Putrescine + CO2 (R00670, EC 4.1.1.17). Catalysed by ornithine decarboxylase: 120827161, odc1 (120832884).
  Putrescine => Spermidine. S-Adenosylmethioninamine + Putrescine <=> 5'-Methylthioadenosine + Spermidine (R01920, EC 2.5.1.16). Catalysed by spermidine synthase: srm (120829521).
  Cadaverine => Aminopropylcadaverine. S-Adenosylmethioninamine + Cadaverine <=> 5'-Methylthioadenosine + Aminopropylcadaverine (R08359, EC 2.5.1.16). Catalysed by spermidine synthase: srm.

The pathway described above: Glutathione metabolism - Gasterosteus aculeatus (three-spined stickleback)
KEGG pathway gat00480
Class: Metabolism > Metabolism of other amino acids

Modules complete in this genome:
  Glutathione biosynthesis, glutamate => glutathione (M00118)
